Organism: Rhodanobacter thiooxydans. Proteins placed by automatic annotation (unreviewed entries).

Member: glycerol-3-phosphate dehydrogenase [NAD(P)(+)] (EC 1.1.1.94); glycerol-3-phosphate dehydrogenase (NAD(+)) (EC 1.1.1.8). Genes: gpsA (RHOFW104T7_07445, A0A154QK59)
  sn-glycerol 3-phosphate + NAD(+) = dihydroxyacetone phosphate + NADH + H(+) [RHEA:11092]
  sn-glycerol 3-phosphate + NADP(+) = dihydroxyacetone phosphate + NADPH + H(+) [RHEA:11096]

Pathway: glycerophospholipid metabolism (membrane lipid metabolism) in Rhodanobacter thiooxydans.
